Organism: Cenchrus purpureus
Source: MapMan bin assignment (PLAZA 5.0)

COMPASS trimethylation complex (17):
GWHGAORA049265 GWHGAORA010623 GWHGAORA006544 GWHGAORA026671 GWHGAORA010253 GWHGAORA009808 GWHGAORA040451 GWHGAORA019480 GWHGAORA037520 GWHGAORA004992 GWHGAORA006565 GWHGAORA055002 GWHGAORA002570 GWHGAORA046486 GWHGAORA005514 GWHGAORA042936 GWHGAORA051115

Class-I methyltransferase activities (54):
GWHGAORA004100, GWHGAORA004571, GWHGAORA008544, GWHGAORA010045, GWHGAORA012617, GWHGAORA012644, GWHGAORA012709, GWHGAORA013242, GWHGAORA013276, GWHGAORA013324, GWHGAORA013578, GWHGAORA015329, GWHGAORA015369, GWHGAORA016353, GWHGAORA017218, GWHGAORA018946, GWHGAORA018971, GWHGAORA019655, GWHGAORA024916, GWHGAORA027303, GWHGAORA029803, GWHGAORA032556, GWHGAORA032667, GWHGAORA032671, GWHGAORA032672,
GWHGAORA033688, GWHGAORA033728, GWHGAORA035267, GWHGAORA035722, GWHGAORA035728, GWHGAORA036132, GWHGAORA039067, GWHGAORA039366, GWHGAORA039426, GWHGAORA041200, GWHGAORA041238, GWHGAORA043665, GWHGAORA043802, GWHGAORA046811, GWHGAORA046815, GWHGAORA050900, GWHGAORA051641, GWHGAORA051653, GWHGAORA051671, GWHGAORA053479, GWHGAORA053490, GWHGAORA055723, GWHGAORA055768, GWHGAORA057488, GWHGAORA058350,
GWHGAORA060357, GWHGAORA064356, GWHGAORA064709, GWHGAORA065406

Class-II methyltransferase (18):
GWHGAORA059407, GWHGAORA059783, GWHGAORA061659, GWHGAORA036110, GWHGAORA040811, GWHGAORA019330, GWHGAORA012731, GWHGAORA059784, GWHGAORA024409, GWHGAORA023016, GWHGAORA024407, GWHGAORA034117, GWHGAORA051295, GWHGAORA023998, GWHGAORA024408, GWHGAORA008540, GWHGAORA002016, GWHGAORA059785

Class-III methyltransferase (16):
GWHGAORA021249, GWHGAORA026363, GWHGAORA012857, GWHGAORA036000, GWHGAORA012918, GWHGAORA021276, GWHGAORA047620, GWHGAORA008650, GWHGAORA034188, GWHGAORA040780, GWHGAORA032222, GWHGAORA063237, GWHGAORA014579, GWHGAORA065155, GWHGAORA034695, GWHGAORA017979

Class-IV methyltransferase (6):
GWHGAORA011518, GWHGAORA015065, GWHGAORA029985, GWHGAORA042519, GWHGAORA046359, GWHGAORA058105

Class-V methyltransferase (14):
GWHGAORA006089, GWHGAORA006112, GWHGAORA012402, GWHGAORA024477, GWHGAORA024509, GWHGAORA024980, GWHGAORA031435, GWHGAORA037360, GWHGAORA044973, GWHGAORA049763, GWHGAORA059845, GWHGAORA059878, GWHGAORA060404, GWHGAORA060427

AOD group demethylase activities (7):
GWHGAORA013204, GWHGAORA021850, GWHGAORA025322, GWHGAORA028153, GWHGAORA035741, GWHGAORA060794, GWHGAORA062630

JmjC group demethylase activities (47):
GWHGAORA001410, GWHGAORA002525, GWHGAORA006668, GWHGAORA008219, GWHGAORA011944, GWHGAORA012449, GWHGAORA014860, GWHGAORA016584, GWHGAORA018785, GWHGAORA018808, GWHGAORA018810, GWHGAORA023042, GWHGAORA024895, GWHGAORA025886, GWHGAORA026257, GWHGAORA027529, GWHGAORA027756, GWHGAORA028522, GWHGAORA028725, GWHGAORA032719, GWHGAORA036255, GWHGAORA036539, GWHGAORA036890, GWHGAORA037472, GWHGAORA043617,
GWHGAORA045884, GWHGAORA045887, GWHGAORA049104, GWHGAORA049117, GWHGAORA051832, GWHGAORA052664, GWHGAORA053772, GWHGAORA054467, GWHGAORA054500, GWHGAORA054513, GWHGAORA055934, GWHGAORA056177, GWHGAORA056659, GWHGAORA057842, GWHGAORA057940, GWHGAORA057965, GWHGAORA060337, GWHGAORA061196, GWHGAORA061342, GWHGAORA061634, GWHGAORA064552, GWHGAORA064647

Reader activities (10):
GWHGAORA002461, GWHGAORA004427, GWHGAORA008373, GWHGAORA008627, GWHGAORA011952, GWHGAORA036329, GWHGAORA036900, GWHGAORA039492, GWHGAORA048101, GWHGAORA064543

MapMan bin: Chromatin organisation > post-translational histone modification > histone lysine methylation
Identifier: 12.3.3
Parent bin: Chromatin organisation > post-translational histone modification
Child terms with annotated genes: Chromatin organisation > post-translational histone modification > histone lysine methylation > COMPASS histone trimethylation complex (17); Chromatin organisation > post-translational histone modification > histone lysine methylation > class-I histone methyltransferase activities (54); Chromatin organisation > post-translational histone modification > histone lysine methylation > class-II histone methyltransferase (ASH) (18); Chromatin organisation > post-translational histone modification > histone lysine methylation > class-III histone methyltransferase (Trithorax) (16); Chromatin organisation > post-translational histone modification > histone lysine methylation > class-IV histone methyltransferase (ATXR) (6); Chromatin organisation > post-translational histone modification > histone lysine methylation > class-V histone methyltransferase (Suvar) (14); Chromatin organisation > post-translational histone modification > histone lysine methylation > AOD group histone demethylase activities (7); Chromatin organisation > post-translational histone modification > histone lysine methylation > JmjC group histone demethylase activities (47); Chromatin organisation > post-translational histone modification > histone lysine methylation > histone methylation reader activities (10)
